KBase model GCF_000196855.1: Vitamin B6 metabolism
Organism: Leuconostoc gasicomitatum LMG 18811
4 reactions and 3 genes.
The model file names no subsystems; reactions are grouped by the subsystem or pathway that their identifiers have in BiGG, VMH, KEGG or MetaCyc, so a group may be only a fragment of its pathway.

1. D-erythrose 4-phosphate:NAD+ oxidoreductase (rxn01331_c0), EC 1.2.1.72
   H2O + NAD + D-Erythrose4-phosphate → NADH + 2 H+ + 4-Phosphoerythronate  (cytosol)
   Genes: gap [LEGAS_RS07550]
   KEGG R01825

2. O-Phospho-4-hydroxy-L-threonine phospho-lyase (adding water) (rxn03446_c0), EC 4.2.3.1
   H2O + 4-(Phosphonooxy)-threonine → Phosphate + 4-Hydroxy-L-threonine  (cytosol)
   Genes: thrC [LEGAS_RS05415]
   KEGG R05086

3. O-Phospho-4-hydroxy-L-threonine:2-oxoglutarate aminotransferase (rxn03445_c0), EC 2.6.1.52
   2-Oxoglutarate + 4-(Phosphonooxy)-threonine ⇌ L-Glutamate + 2-Oxo-3-hydroxy-4-phosphobutanoate  (cytosol)
   Genes: serC [LEGAS_RS06200]
   KEGG R05085

4. Pyridoxal 5-phosphate synthase (rxn05144_c0)
   L-Glutamine + Glyceraldehyde3-phosphate + D-Ribulose5-phosphate → 3 H2O + Phosphate + Pyridoxal phosphate + L-Glutamate + H+  (cytosol)

Genes: gap, thrC, serC